MapMan bin: Carbohydrate metabolism > fermentation > acetic acid biosynthesis > alcohol dehydrogenase (ADH)
Species: Zoysia japonica ssp. nagirizaki
Database: MapMan bin assignment (PLAZA 5.0)
Identifier: 3.11.1.2
Parent bin: Carbohydrate metabolism > fermentation > acetic acid biosynthesis

Genes assigned to this bin (2):
- Zjn_sc00180.1.g00150.1.sm.mkhc
- Zjn_sc00024.1.g00160.1.sm.mkhc
